Organism: Ventosimonas gracilis. Proteins placed by automatic annotation (unreviewed entries).

Sub-pathway: L-glutamate from L-proline
Step 2 of 2: L-glutamate gamma-semialdehyde dehydrogenase (EC 1.2.1.88); proline dehydrogenase (EC 1.5.5.2). Genes: AXE65_03850 (A0A139SRK6)
  L-glutamate 5-semialdehyde + NAD(+) + H2O = L-glutamate + NADH + 2 H(+) [RHEA:30235]
  L-proline + a quinone = (S)-1-pyrroline-5-carboxylate + a quinol + H(+) [RHEA:23784]

Pathway: L-proline degradation into L-glutamate (amino-acid degradation) in Ventosimonas gracilis.
